A KEGG organism pathway
Organism: Thauera humireducens Piv1 (Prokaryotes > Bacteria > Betaproteobacteria > Thauera)
Derived from the reference map by orthology, which does not show that the pathway is active here.

Genes:
rnc (C4PIVTH_3946): RNase III [K03685; EC 3.1.26.3]
orn (C4PIVTH_3310): oligoribonuclease [K13288; EC 3.1.-.-]

Name of this pathway: Ribosome biogenesis in eukaryotes - Thauera humireducens Piv1
KEGG pathway thau03008
Class: Genetic Information Processing > Translation

Ribosomes are the cellular factories responsible for making proteins. In eukaryotes, ribosome biogenesis involves the production and correct assembly of four rRNAs and about 80 ribosomal proteins. It requires hundreds of factors not present in the mature particle. In the absence of these proteins, ribosome biogenesis is stalled and cell growth is terminated even under optimal growth conditions. The primary pre-rRNA transcript is assembled into the 90S pre-ribosome, which contains both 40S and 60S assembly factors. Within this complex, the pre-rRNA is cleaved. pre-60S ribosomes are subjected to several sequential processing steps in the nucleoplasm involving numerous assembly intermediates before it is exported to the cytoplasm and matured into the 60S ribosomal subunit. The pre-40S ribosome is matured to the small ribosomal subunit in the cytoplasm by cleavage.
